Exchange and demand reactions in Streptomyces varsoviensis NRRL ISP 5346
Subsystem of EMBL GEMs Streptomyces varsoviensis NRRL ISP 5346, a genome-scale metabolic model of Streptomyces varsoviensis NRRL ISP 5346. It holds 205 reactions.

Boundary reactions, extracellular space, both ways: D-Glucose; H2O; H+; 2 Hydroxymethyl phenol; 2-Phosphoglycolate; L-Leucine; 3 Hydroxyphenylacetic acid; 3-Methylbutanoic acid; 4-Hydroxybenzaldehyde; L-Alanine; Chloride; 5-Methylthio-D-ribose; Dextrin; Starch; L-Arabinose; L Arabinitol; 4-Aminobutanoate; Acetoacetate; Acetaldehyde; N-Acetyl-D-glucosamine; Acetate; Choline; N-Acetylneuraminate; Phosphate; Acetyl-cystine-bimane; Adenosine; Inosine; Ammonium; Adenine; Acetamide; 2-Oxoglutarate; L-Malate; D-Alanyl-D-alanine; L-Asparagine; D-Alanine; L-Glutamine; Glycine; L-Threonine; L-Arginine; Allantoin; AMP; Cys-Gly; Maltose; Maltotriose; N-Acetyl-D-glucosamine(anhydrous)N-Acetylmuramic acid; D Arabinose; Fe3+; Arbutin; L-Lysine; Ornithine; L-Aspartate; Arsenite; Arsenate; Potassium; L-Proline; Beta-Alanine; Cellobiose; Methanol; Bimane; R R 2 3 Butanediol; Butanol; Butanesulfonate; Butanesulfonate; Butyrate (n-C4:0); Benzaldehyde; Benzoate; Calcium; Catechol; Citrate; Magnesium; Mn2+; Co2+; Zinc; Succinate; Formate; Oxalate; CMP; CO2; L-Carnitine; Cytosine; Cu2+; Cu+; Cyanate; O2; L-Glutamate; Deoxyadenosine; DAMP; Decanoate (n-C10:0); DCMP; Deoxycytidine; Dodecanoate (n-C12:0); 2-Dehydro-3-deoxy-D-gluconate; DGMP; Deoxyguanosine; Dihydroxyacetone; Deoxyribose; D-Serine; DTMP; Octadecenoate (n-C18:1); Tetradecanoate (n-C14:0); Ethanolamine; Ethanesulfonate; Ethanesulfonate; Ethanol; H2; Fe2+; Enterochelin; Fumarate; D-Galactose; Galactitol; Reduced glutathione; D-Gluconate; D Gluconate; D-Glucarate; D-Glucuronate; Beta-1,3/1,4-glucan (Barley, n=6, Glc beta1->3,4 Glc); Beta-1,3/1,4-glucan (Barley, n=4, Glc beta1->3,4 Glc); Glycerol 3-phosphate; D-Glyceraldehyde; Glycine betaine; Glycerol; GMP; Guanosine; Guanine; Hydrogen sulfide; 3-hydroxycinnamic acid; Hexanesulfonate; L-Histidine; 4-Hydroxyphenylacetate; 3-(3-hydroxy-phenyl)propionate; Hydroquinone; Hypoxanthine; Taurine; Isobutyrate; L-Isoleucine; IMP; Myo-Inositol; Isethionic acid; Isethionate; Lactose; L-Lactate; Laminaribiose; Maltotetraose; Two linked disacharide pentapeptide murein units (uncrosslinked, middle of chain); Two disacharide linked murein units, pentapeptide crosslinked tetrapeptide (A2pm->D-ala) (middle of chain); Two disacharide linked murein units, pentapeptide corsslinked tripeptide (A2pm->A2pm) (middle of chain); Three linked disacharide pentapeptide murein units (uncrosslinked, middle of chain); Three disacharide linked murein units (pentapeptide crosslinked tetrapeptide (A2pm->D-ala) tetrapeptide corsslinked tetrapeptide (A2pm->D-ala)) (middle of chain); Two disacharide linked murein units, tetrapeptide corsslinked tetrapeptide (A2pm->D-ala) (middle of chain); Three disacharide linked murein units (tetrapeptide crosslinked tetrapeptide (A2pm->D-ala) & tetrapeptide corsslinked tetrapeptide (A2pm->D-ala)) (middle of chain).
Boundary reactions, extracellular space, both ways: Two linked disacharide pentapeptide and tetrapeptide murein units (uncrosslinked, middle of chain); Two linked disacharide tetrapeptide murein units (uncrosslinked, middle of chain); Two linked disacharide tetrapeptide and tripeptide murein units (uncrosslinked, middle of chain); Two linked disacharide pentapeptide and tripeptide murein units (uncrosslinked, middle of chain); Melibiose; L-Methionine; Undecaprenyl-diphospho-N-acetylmuramoyl-(N-acetylglucosamine)-L-ala-D-glu-meso-2,6-diaminopimeloyl-D-ala-D-ala; Undecaprenyl diphosphate; Methanesulfonate; NMN; Nitrite; UMP; N Ribosylnicotinamide C11H15N2O5; Nitrate; Nitric oxide; Uridine; Undecaprenyl diphosphate galactose-rhamnose-mannose-abequose-acetyl; Octanoate (n-C8:0); Phenylacetic acid; Phthiocerol dimycocerosate A (Mtb); (R)-Pantothenate; Propionate (n-C3:0); 1-Propanol; Phosphonate; L-Prolinylglycine; Putrescine; Pyruvate; Sulfate; Urate; L-Valine; Raffinose; Ribitol; Urea; D-Ribose; Salmochelin-S4; Salicin; D-Sorbitol; Shikimate; Sulfur; Sulfoacetate; Sulfoacetate; D-tartrate; Toluene; Uracil; Xanthine; Xanthosine 5'-phosphate; Xanthosine; Xylotriose; D-Xylose; Xylobiose.
Boundary reactions, cytosol, leaves the system: 4-Hydroxy-benzyl alcohol; 5'-deoxyribose; Heme O; Lipoate (protein bound); Siroheme.